# Tryptophan metabolism - Desulfovibrio mangrovi
KEGG pathway psyf00380
Organism: Desulfovibrio mangrovi (Prokaryotes > Bacteria > Thermodesulfobacteriota > Desulfovibrio)
Derived from the reference map by orthology, which does not show that the pathway is active here.
Only part of this genome's gene assignments is listed here.
Class: Metabolism > Amino acid metabolism

[Reactions]
- 5-Hydroxy-L-tryptophan => Serotonin. 5-Hydroxy-L-tryptophan <=> Serotonin + CO2 (R02701, EC 4.1.1.28). Catalysed by aromatic-L-amino-acid/L-tryptophan decarboxylase: N1030_08095.
- L-Tryptophan => Tryptamine. L-Tryptophan <=> Tryptamine + CO2 (R00685, EC 4.1.1.105, 4.1.1.28). Catalysed by aromatic-L-amino-acid/L-tryptophan decarboxylase: N1030_08095.
- 3-Hydroxyanthranilate => Cinnavalininate. 2 3-Hydroxyanthranilate + 4 Oxygen <=> Cinnavalininate + 2 Superoxide + 2 Hydrogen peroxide + 2 H+ (R02670, EC 1.11.1.21). Catalysed by catalase-peroxidase: katG (N1030_13855).
- 2-Oxoadipate => Glutaryl-CoA. 2-Oxoadipate + CoA + NAD+ <=> Glutaryl-CoA + CO2 + NADH + H+ (R01933, EC 1.2.1.-). Catalysed by dihydrolipoyl dehydrogenase: N1030_04060, lpdA (N1030_13515).
- 5-Hydroxykynurenine => 5-Hydroxykynurenamine. 5-Hydroxykynurenamine + CO2 <=> 5-Hydroxykynurenine (R04909, EC 4.1.1.28). Catalysed by aromatic-L-amino-acid/L-tryptophan decarboxylase: N1030_08095.
